Protein biosynthesis > translation elongation > eEF2 mRNA-translocation factor activity > regulatory eEF2 diphthamide-modification > diphthamide biosynthesis protein (DPH2)
Daucus carota, MapMan bin assignment (PLAZA 5.0)

Identifier: 17.5.2.2.2
Parent bin: Protein biosynthesis > translation elongation > eEF2 mRNA-translocation factor activity > regulatory eEF2 diphthamide-modification

Genes assigned to this bin (1):
- DCAR_028436
